Organism: Drosophila mauritiana. Proteins placed by automatic annotation (unreviewed entries).

Member: tetrahydrofolate synthase (EC 6.3.2.17). Genes: LOC117147653 (A0A6P8L3J5)
  (6S)-5,6,7,8-tetrahydrofolyl-(gamma-L-Glu)(n) + L-glutamate + ATP = (6S)-5,6,7,8-tetrahydrofolyl-(gamma-L-Glu)(n+1) + ADP + phosphate + H(+) [RHEA:10580]

Pathway: tetrahydrofolylpolyglutamate biosynthesis (cofactor biosynthesis) in Drosophila mauritiana.
